One subsystem of Path2Models BMID000000140710, a genome-scale metabolic model of Shigella boydii serotype 18 (strain CDC 3083-94 / BS512): 4 reactions and 4 genes.
The model assigns no subsystems; reactions are grouped by the KEGG pathway of their KEGG reaction, so a group may be only a fragment of its pathway. Arrows are two-way because the pipeline did not curate directions.

- CoA + 5-methyl-3-oxo-4-hexenoyl-CoA <-> acetyl-CoA(4-) + 3-methylbut-2-enoyl-CoA in the intracellular. 3-methylcrotonyl-CoA:acetyl-CoA C-acyltransferase (EC 2.3.1.16), encoded by SbBS512_E2722 or SbBS512_E4315. KEGG R08095.
- CoA + 7-methyl-3-oxooct-6-enoyl-CoA OK <-> acetyl-CoA(4-) + 5-methylhex-4-enoyl-CoA in the intracellular. 7-methyl-3-oxo-6-octenoyl-CoA:acetyl-CoA C-acyltransferase (EC 2.3.1.-, 2.3.1.16), encoded by SbBS512_E2722 or SbBS512_E4315. KEGG R08091.
- H(+) + NADH(2-) + 5-methyl-3-oxo-4-hexenoyl-CoA <-> 3-hydroxy-5-methylhex-4-enoyl-CoA + NAD(+) in the intracellular. 3-hydroxy-5-methylhex-4-enoyl-CoA:NAD+ oxidoreductase (EC 1.1.1.35), encoded by SbBS512_E2721 or SbBS512_E4316. KEGG R08094.
- H2O + (2E)-5-methylhexa-2,4-dienoyl-CoA <-> 3-hydroxy-5-methylhex-4-enoyl-CoA in the intracellular. 3-hydroxy-5-methylhex-4-enoyl-CoA hydro-lyase (EC 4.2.1.-, 4.2.1.17), encoded by SbBS512_E2721 or SbBS512_E4316. KEGG R08093.

Genes: SbBS512_E2722, SbBS512_E4315, SbBS512_E2721, SbBS512_E4316

Subsystem: Geraniol degradation